Pathway: Naphthalene degradation - Brevundimonas naejangsanensis
KEGG pathway bne00626
Organism: Brevundimonas naejangsanensis (Prokaryotes > Bacteria > Alphaproteobacteria > Brevundimonas)
Projected from a reference pathway through KEGG orthologs, so not all of it need apply to this organism.
Class: Metabolism > Xenobiotics biodegradation and metabolism

Reactions
1-Hydroxymethylnaphthalene => 1-Naphthaldehyde. 1-Hydroxymethylnaphthalene + NAD+ <=> 1-Naphthaldehyde + NADH + H+ (R06917, EC 1.1.1.1). Catalysed by S-(hydroxymethyl)glutathione dehydrogenase / alcohol dehydrogenase: DA69_00505; alcohol dehydrogenase, propanol-preferring: DA69_05635.
(2-Naphthyl)methanol => 2-Naphthaldehyde. (2-Naphthyl)methanol + NAD+ <=> 2-Naphthaldehyde + NADH + H+ (R06927, EC 1.1.1.1). Catalysed by S-(hydroxymethyl)glutathione dehydrogenase / alcohol dehydrogenase: DA69_00505; alcohol dehydrogenase, propanol-preferring: DA69_05635.
